5-phospho-alpha-D-ribose 1-diphosphate biosynthesis in Methylobrevis pamukkalensis

Class: Metabolic intermediate biosynthesis. Proteins placed by automatic annotation (unreviewed entries).

Sub-pathway: 5-phospho-alpha-D-ribose 1-diphosphate from D-ribose 5-phosphate (route I)
Step 1 of 1: ribose-phosphate diphosphokinase (EC 2.7.6.1). Genes: prs (A6302_01187, A0A1E3H587)
  D-ribose 5-phosphate + ATP = 5-phospho-alpha-D-ribose 1-diphosphate + AMP + H(+) [RHEA:15609]

Sub-pathway: 5-phospho-alpha-D-ribose 1-diphosphate from D-ribose 5-phosphate (route II)
Step 3 of 3: ribose 1,5-bisphosphate phosphokinase (EC 2.7.4.23). Genes: phnN_2 (A6302_02081, A0A1E3H2P2), phnN_1 (A6302_02044, A0A1E3H2T2)
  alpha-D-ribose 1,5-bisphosphate + ATP = 5-phospho-alpha-D-ribose 1-diphosphate + ADP [RHEA:20109]

Not placed at a step:
Member: phosphopentomutase (EC 5.4.2.7). Genes: deoB (A6302_01764, A0A1E3H3P1)
  alpha-D-ribose 1-phosphate = D-ribose 5-phosphate [RHEA:18793]
  2-deoxy-alpha-D-ribose 1-phosphate = 2-deoxy-D-ribose 5-phosphate [RHEA:27658]
